L-arginine biosynthesis in Salipaludibacillus aurantiacus

Class: Amino-acid biosynthesis. Proteins placed by automatic annotation (unreviewed entries).

Sub-pathway: N(2)-acetyl-L-ornithine from L-glutamate
Step 1 of 4: amino-acid N-acetyltransferase (EC 2.3.1.1); glutamate N-acetyltransferase (EC 2.3.1.35). Genes: argJ (SAMN05518684_11270, A0A1H9VSW9)
  L-glutamate + acetyl-CoA = N-acetyl-L-glutamate + CoA + H(+) [RHEA:24292]
  N(2)-acetyl-L-ornithine + L-glutamate = N-acetyl-L-glutamate + L-ornithine [RHEA:15349]
Step 2 of 4: acetylglutamate kinase (EC 2.7.2.8). Genes: argB (SAMN05518684_11269, A0A1H9VTK6)
  N-acetyl-L-glutamate + ATP = N-acetyl-L-glutamyl 5-phosphate + ADP [RHEA:14629]
Step 3 of 4: N-acetyl-gamma-glutamyl-phosphate reductase (EC 1.2.1.38). Genes: argC (SAMN05518684_11271, A0A1H9VST9)
  N-acetyl-L-glutamate 5-semialdehyde + phosphate + NADP(+) = N-acetyl-L-glutamyl 5-phosphate + NADPH + H(+) [RHEA:21588]
Step 4 of 4: acetylornithine transaminase (EC 2.6.1.11). Genes: argD (SAMN05518684_11268, A0A1H9VSH0)
  N(2)-acetyl-L-ornithine + 2-oxoglutarate = N-acetyl-L-glutamate 5-semialdehyde + L-glutamate [RHEA:18049]

Sub-pathway: carbamoyl phosphate from bicarbonate
Step 1 of 1: carbamoyl-phosphate synthase (glutamine-hydrolyzing) (EC 6.3.5.5). Genes: carA (SAMN05518684_102337, A0A1H9QRJ0), carA (SAMN05518684_11267, A0A1H9VSS6)
  hydrogencarbonate + L-glutamine + 2 ATP + H2O = carbamoyl phosphate + L-glutamate + 2 ADP + phosphate + 2 H(+) [RHEA:18633]
  L-glutamine + H2O = L-glutamate + NH4(+) [RHEA:15889]
Step 1 of 1: carbamoyl-phosphate synthase (glutamine-hydrolyzing) (EC 6.3.5.5); carbamoyl-phosphate synthase (ammonia) (EC 6.3.4.16). Genes: carB (SAMN05518684_102336, A0A1H9QT62), carB (SAMN05518684_11266, A0A1H9VS76)
  hydrogencarbonate + L-glutamine + 2 ATP + H2O = carbamoyl phosphate + L-glutamate + 2 ADP + phosphate + 2 H(+) [RHEA:18633]
  hydrogencarbonate + NH4(+) + 2 ATP = carbamoyl phosphate + 2 ADP + phosphate + 2 H(+) [RHEA:18029]

Sub-pathway: L-arginine from L-ornithine and carbamoyl phosphate
Step 2 of 3: argininosuccinate synthase (EC 6.3.4.5). Genes: argG (SAMN05518684_11264, A0A1H9VSJ6)
  L-citrulline + L-aspartate + ATP = 2-(N(omega)-L-arginino)succinate + AMP + diphosphate + H(+) [RHEA:10932]
Step 3 of 3: argininosuccinate lyase (EC 4.3.2.1). Genes: argH (SAMN05518684_11263, A0A1H9VT35)
  2-(N(omega)-L-arginino)succinate = fumarate + L-arginine [RHEA:24020]

Not placed at a step:
Other members. Genes: argR (SAMN05518684_101362, A0A1H9PKW5)
